MapMan bin: Enzyme classification > EC_1 oxidoreductases > EC_1.1 oxidoreductase acting on CH-OH group of donor
Species: Glycine max
Database: MapMan bin assignment (MapMan store resource 533)
Identifier: 50.1.1
Parent bin: Enzyme classification > EC_1 oxidoreductases

Genes assigned to this bin (166):
LOC111064653, LOC100780114, LOC100800519, LOC100788544, LOC100802131, LOC100781137, glyma.07g190000, glyma.08g280500, LOC100811019, glyma.18g036100, LOC100803880, LOC100813175, LOC100796276, CAD1, LOC100817405, glyma.09g262500, LOC100784676, CHR4, CHR2, LOC100797188, LOC100779140, LOC100776134, LOC100799703, glyma.14g005700, LOC100775893,
LOC100810481, LOC100808827, LOC100527070, LOC100801325, LOC100778451, LOC102662170, LOC100813706, LOC732593, glyma.05g122000, LOC100786800, LOC100779962, LOC100819646, LOC100796809, LOC100782631, glyma.08g160500, LOC100801791, LOC100795575, IDH, LOC100780806, LOC100790761, glyma.08g276100, glyma.04g113600, LOC100816392, glyma.08g097100, LOC100799650,
LOC100816810, LOC100816901, LOC100795540, LOC100791265, LOC100807079, LOC100820588, glyma.02g167300, LOC100797739, glyma.12g159100, glyma.13g006000, LOC100798486, LOC100780461, LOC102663482, LOC100800947, LOC100782093, LOC100779689, AKR1, glyma.04g181400, glyma.06g246100, glyma.07g175200, LOC100788233, glyma.19g005100, LOC100785449, LOC100811411, LOC100801677,
LOC100778568, LOC100789478, LOC100787800, LOC100806165, LOC100794074, LOC100807998, glyma.05g114400, glyma.15g133200, LOC100781731, LOC100784139, LOC100801160, glyma.19g098800, LOC100804946, LOC100306108, LOC100816064, CHR3, LOC100787037, LOC100809071, LOC100807459, glyma.09g169700, LOC100816688, LOC100802323, LOC100812087, glyma.04g167700, LOC102670317,
LOC100803041, LOC100809492, LOC100799990, glyma.08g275700, LOC121174670, LOC100789626, LOC100803079, glyma.16g096300, LOC100806995, LOC100810870, LOC100782292, LOC100779987, LOC100786103, LOC100527615, LOC100776438, LOC100801058, glyma.09g201100, glyma.15g133100, LOC100786456, glyma.15g153700, LOC100799534, LOC100814467, LOC100790340, LOC732592, LOC100807617,
LOC100781004, LOC100812491, LOC100798509, LOC100788228, LOC100775353, LOC100779395, glyma.15g132700, glyma.07g015700, LOC100786497, LOC100775806, LOC100793649, LOC100807798, glyma.09g143100, glyma.07g137200, LOC100813783, glyma.05g125100, LOC100784239, LOC100804943, CHR6, LOC100811558, CHR5, LOC100777594, LOC100801089, glyma.09g027100, glyma.05g141300,
LOC100792657, LOC100782678, LOC106797124, glyma.07g143400, LOC100788951, LOC121173975, glyma.09g028200, LOC100781684, LOC100779078, LOC100811138, glyma.03g248700, LOC100819151, LOC100798419, LOC100802560, glyma.07g136400, LOC100803877
